Organism: Tarenaya hassleriana
Source: SpiderflowerCyc enzyme list, placed on PMN pathways by enzyme name (computationally predicted pathway/genome database)

Steps:
1. methylglyoxal + glutathione => (R)-S-lactoylglutathione (EC 4.4.1.5)
   enzyme: glyoxalase I, encoded by LOC104811096, LOC104811753, LOC104816050, LOC104817647, LOC104818731, LOC104800584, LOC104802426, LOC104808316
2. (R)-S-lactoylglutathione + H2O => H+ + glutathione + (R)-lactate (EC 3.1.2.6)
   enzyme: Hydroxyacylglutathione hydrolase, encoded by LOC104821921, LOC104802317, LOC104826196, LOC104826876, LOC104803823
3. (R)-lactate + 2 oxidized c-type cytochrome => pyruvate + 2 reduced c-type cytochrome + 2 H+ (EC 1.1.2.4)
   enzyme: lactate dehydrogenase, encoded by LOC104799266

Genes (14): LOC104811096, LOC104811753, LOC104816050, LOC104817647, LOC104818731, LOC104800584, LOC104802426, LOC104808316, LOC104821921, LOC104802317, LOC104826196, LOC104826876, LOC104803823, LOC104799266

This is the pathway methylglyoxal degradation VIII

Identifier: PWY-5386-1
Synonyms: glyoxalase pathway; methylglyoxal catabolism
Pathway class: Aldehyde Degradation; Methylglyoxal Detoxification
Evidence in the reference record: computational, experimental
References: PMID 8824231, 9261170

Summary (from the reference record of this pathway):
Methylglyoxal is toxic compound that is formed as a by-product of glycolysis from triose phosphates through the action of triose-phosphate isomerase. One route by which methylglyoxal can be catabolized is a glyoxalase system in which methylglyoxal is condensed with glutathione to give S-D-lactoylglutathione by the action of glyoxalase I (GLO1) [PMID 8824231], and the glutathione thiolester is then hydrolyzed to lactic acid and glutathione by glyoxalase II (GLO2 and GLO4) [PMID 9261170]. The GLO2 gene is expressed on both glucose and glycerol and the active Glo2p protein is localized in the cytoplasm. The GLO4 gene is only active on glycerol and the active Glo4p is localized in the mitochondrial matrix [PMID 9261170]. Deletion of either GLO1 or GLO2 and GLO4 results in increased sensitivity to exogenous methylglyoxal [PMID 8824231][PMID 9261170].
